One subsystem of ccrgem Chondrus 1.3, a genome-scale metabolic model of Chondrus crispus: 8 reactions and 24 genes.

- CoA + 16-hydroxypalmitate + ATP → 16-hydroxypalmitoyl-CoA + diphosphate + AMP in the cytosol. long-chain-fatty-acid-CoA ligase, encoded by (CHC_T00009428001_1) or (CHC_T00008811001_1) or (CHC_T00008500001_1) or (CHC_T00008160001_1) or (CHC_T00009428001) or (CHC_T00008811001).
- oleoyl-CoA + H2O → H+ + oleate + CoA in the cytosol. acyl-coa thiolase (c18:1(c9)), no gene assigned.
- L-phenylalanine → ammonium + trans-cinnamate in the cytosol. L-Phenylalanine ammonia-lyase, no gene assigned.
- H+ + NADPH + trans-cinnamate + oxygen → 4-coumarate + NADP+ + H2O in the cytosol. trans-cinnamate,NADPH:oxygen oxidoreductase (4-hydroxylating), encoded by (CHC_T00009499001_1) or (CHC_T00008616001_1) or (CHC_T00009131001_1) or (CHC_T00010004001_1) or (CHC_T00010245001_1) or (CHC_T00008813001_1) or (CHC_T00008672001_1) or (CHC_T00009062001_1) or (CHC_T00008663001_1).
- ATP + trans-caffeate + CoA → trans-caffeoyl-CoA + AMP + diphosphate in the cytosol. 3,4-Dihydroxy-trans-cinnamate:CoA ligase (AMP-forming), encoded by (CHC_T00008160001_1) or (CHC_T00008472001_1).
- trans-caffeoyl-CoA + S-adenosyl-L-methionine → feruloyl-CoA + S-adenosyl-L-homocysteine + H+ in the cytosol. S-Adenosyl-L-methionine:caffeoyl-CoA 3-O-methyltransferase, encoded by (CHC_T00003825001_1) or (CHC_T00001696001_1) or (CHC_T00005475001_1) or (CHC_T00007618001_1) or (CHC_T00001829001_1) or (CHC_T00001053001_1) or (CHC_T00009338001_1) or (CHC_T00004504001_1).
- ferulate + ATP + CoA → AMP + diphosphate + feruloyl-CoA in the cytosol. Ferulate:CoA ligase (AMP-forming), encoded by (CHC_T00008160001_1) or (CHC_T00008472001_1).
- CoA + ATP + α,ω-9Z-octadecenedioate → ω-carboxy-(9Z)-octadec-9-enoyl-CoA + AMP + diphosphate in the cytosol. long-chain-fatty-acid-CoA ligase, encoded by (CHC_T00009428001_1) or (CHC_T00008811001_1) or (CHC_T00008500001_1) or (CHC_T00008160001_1) or (CHC_T00009428001) or (CHC_T00008811001).

Genes: CHC_T00009428001_1, CHC_T00008811001_1, CHC_T00008500001_1, CHC_T00008160001_1, CHC_T00009428001, CHC_T00008811001, CHC_T00003825001_1, CHC_T00001696001_1, CHC_T00005475001_1, CHC_T00007618001_1, CHC_T00001829001_1, CHC_T00001053001_1, CHC_T00009338001_1, CHC_T00004504001_1, CHC_T00009499001_1, CHC_T00008616001_1, CHC_T00009131001_1, CHC_T00010004001_1, CHC_T00010245001_1, CHC_T00008813001_1, CHC_T00008672001_1, CHC_T00009062001_1, CHC_T00008663001_1, CHC_T00008472001_1

Subsystem: suberin monomers biosynthesis